Protoheme biosynthesis in Catellatospora bangladeshensis

Class: Porphyrin-containing compound metabolism. Proteins placed by automatic annotation (unreviewed entries).

Member: coproporphyrinogen III oxidase (coproporphyrin-forming) (EC 1.3.3.15). Genes: hemY (Cba03nite_10150, A0A8J3JFH0)
  coproporphyrinogen III + 3 O2 = coproporphyrin III + 3 H2O2 [RHEA:43436]
Member: coproporphyrin ferrochelatase (EC 4.99.1.9). Genes: hemH (Cba03nite_30450, A0A8J3JCC1)
  Fe-coproporphyrin III + 2 H(+) = coproporphyrin III + Fe(2+) [RHEA:49572]
